A KEGG organism pathway
Organism: Streptococcus pluranimalium (Prokaryotes > Bacteria > Bacilli > Streptococcus)
The steps and any description are KEGG's general ones. This genome's genes are matched to them by orthology.

Genes:
  recJ (C0J00_05900): single-stranded-DNA-specific exonuclease RecJ [K07462; EC 3.1.-.-]
  C0J00_00900: single-stranded DNA-binding protein [K03111]
  C0J00_08495: single-stranded DNA-binding protein [K03111]
  C0J00_08695: single-stranded DNA-binding protein [K03111]
  C0J00_10320: DNA replication/repair protein RecF [K03629]
  C0J00_00300: DNA repair protein RecO [K03584]
  C0J00_07420: recombination protein RecR [K06187]
  recA (C0J00_10040): recombinase RecA [K03553]
  polA (C0J00_00980): DNA polymerase I [K02335; EC 2.7.7.7]
  C0J00_10060: Holliday junction branch migration protein RuvA [K03550]
  C0J00_09325: Holliday junction branch migration DNA helicase RuvB [K03551; EC 5.6.2.4]
  C0J00_08335: DNA helicase RecG [K03655; EC 5.6.2.4]
  C0J00_09020: ATP-dependent RecD-like DNA helicase [K03581; EC 3.1.11.5]
  C0J00_04680: DNA polymerase III subunit alpha [K02337; EC 2.7.7.7]
  polC (C0J00_09620): PolC-type DNA polymerase III [K03763; EC 2.7.7.7]
  C0J00_00010: DNA polymerase III subunit beta [K02338; EC 2.7.7.7]
  C0J00_02990: DNA polymerase III subunit gamma/tau [K02343; EC 2.7.7.7]
  C0J00_02815: DNA polymerase III subunit delta [K02340; EC 2.7.7.7]
  C0J00_02325: DNA polymerase III subunit delta' [K02341; EC 2.7.7.7]
  C0J00_09120: DNA polymerase III subunit epsilon [K02342; EC 2.7.7.7]
  C0J00_07980: primosomal protein N' [K04066; EC 5.6.2.4]

This pathway is Homologous recombination - Streptococcus pluranimalium.
KEGG pathway splr03440
Class: Genetic Information Processing > Replication and repair
